Chlorocyclohexane and chlorobenzene degradation - Agrobacterium vaccinii
KEGG pathway avq00361
Organism: Agrobacterium vaccinii (Prokaryotes > Bacteria > Alphaproteobacteria > Agrobacterium)
The steps and any description are KEGG's general ones. This genome's genes are matched to them by orthology.
Class: Metabolism > Xenobiotics biodegradation and metabolism

## Reactions
- Chloroacetic acid => Glycolate. Chloroacetic acid + H2O <=> Glycolate + Hydrochloric acid (R05287, EC 3.8.1.2, 3.8.1.3). Catalysed by 2-haloacid dehalogenase: HRR99_22890; haloacetate dehalogenase: HRR99_15320.
- 4-Chlorocatechol => 5-Chloro-2-hydroxymuconic semialdehyde. 4-Chlorocatechol + Oxygen <=> 5-Chloro-2-hydroxymuconic semialdehyde (R05406, EC 1.13.11.2). Catalysed by catechol 2,3-dioxygenase: HRR99_03825.
